# Bacterial secretion system - Pacificitalea manganoxidans
KEGG pathway cmag03070
Organism: Pacificitalea manganoxidans (Prokaryotes > Bacteria > Alphaproteobacteria > Pacificitalea)
The steps and any description are KEGG's general ones. This genome's genes are matched to them by orthology.
Class: Environmental Information Processing > Membrane transport

Gram-negative bacteria secrete a wide range of proteins whose functions include biogenesis of organelles, such as pilli and flagella, nutrient acquisition, virulence, and efflux of drugs and other toxins. Six distinct secretion systems have been shown to mediate protein export through the inner and outer membranes of Gram-negative bacteria. These pathways are highly conserved throughout the Gram-negative bacterial species. In Gram-positive bacteria, secreted proteins are commonly translocated across the single membrane by the Sec pathway or the two-arginine (Tat) pathway.

Genes
CBW24_07295: transporter [K12340]
CBW24_13720: preprotein translocase subunit SecE [K03073]
CBW24_04960: preprotein translocase subunit SecG [K03075]
CBW24_13540: preprotein translocase subunit SecY [K03076]
CBW24_03165: preprotein translocase subunit YajC [K03210]
CBW24_13430: membrane protein insertase YidC [K03217]
CBW24_01845: preprotein translocase subunit SecA [K03070; EC 7.4.2.8]
CBW24_05170: signal recognition particle-docking protein FtsY [K03110]
CBW24_00645: protein-export chaperone SecB [K03071]
CBW24_02600: signal recognition particle protein [K03106; EC 3.6.5.4]
CBW24_08340: Sec-independent protein translocase TatA [K03116]
CBW24_08345: twin-arginine translocase subunit TatB [K03117]
CBW24_08350: twin-arginine translocase subunit TatC [K03118]
CBW24_16225: VIRB2 type IV secretion [K03197]
CBW24_16230: type IV secretion system protein VirB3 [K03198]
CBW24_16245: conjugal transfer protein TraF [K03200]
CBW24_16255: conjugal transfer protein TrbG [K03204]
CBW24_16280: conjugal transfer protein TrbL [K03201]
CBW24_16250: type IV secretion system protein [K03203]
CBW24_16260: conjugal transfer protein [K03195]
CBW24_16235: type IV secretion system protein B4 [K03199; EC 7.4.2.8]
CBW24_16265: type II secretion system protein E [K03196; EC 7.4.2.8]
CBW24_18145: hypothetical protein [K03205; EC 7.4.2.8]
CBW24_16425: type VI secretion protein [K03205; EC 7.4.2.8]
CBW24_04415: hypothetical protein [K11904]
CBW24_04380: Hcp1 family type VI secretion system effector [K11903]
CBW24_04435: hypothetical protein [K11891]
CBW24_04430: hypothetical protein [K11892]
CBW24_04360: ClpV1 family T6SS ATPase [K11907]
